Riboflavin metabolism in Rhinopithecus roxellana
Subsystem of 61622 (GEMsforTrophicLevels), a genome-scale metabolic model of Rhinopithecus roxellana. It holds 6 reactions and 12 genes.

1. HMR_6509, EC 3.6.1.9, 3.6.1.18
   FAD + H2O -> AMP + FMN + 2 H+  (cytosol)
   Genes: ENPP1 or ENPP3
   Evidence: PMID 11579996, 11946484, 1315502, 5636362, 8881717, 9211338

2. HMR_6507, EC 3.1.3.2
   FMN + H2O -> Pi + riboflavin  (cytosol)
   Genes: PXYLP1 or ACP4 or ACP5 or ACP7 or ACP1 or ACP3 or ACP6
   Evidence: PMID 12623014, 14630025

3. HMR_6506, EC 2.7.1.26
   ATP + riboflavin -> ADP + FMN + H+  (cytosol)
   Genes: RFK
   Evidence: PMID 12623014, 14630025

4. HMR_6508, EC 2.7.7.2
   ATP + FMN + H+ -> FAD + PPi  (cytosol)
   Genes: FLAD1
   Evidence: PMID 16643857, 2157358, 6298797

5. HMR_6510, EC 1.5.1.38
   FAD + H+ + NADH -> FADH2 + NAD+  (cytosol)
   Evidence: PMID 10620517

6. HMR_6511, EC 1.5.1.30
   FAD + H+ + NADPH -> FADH2 + NADP+  (cytosol)
   Genes: BLVRB
   Evidence: PMID 10620517

Genes: RFK, PXYLP1, ACP4, ACP5, ACP7, ACP1, ACP3, ACP6, FLAD1, ENPP1, ENPP3, BLVRB